Organism: Clostridium perfringens ATCC 13124. Proteins placed by automatic annotation (unreviewed entries).

Other members. Genes: CPF_1689 (A0A0H2YS93)

Pathway: siroheme biosynthesis (porphyrin-containing compound metabolism) in Clostridium perfringens ATCC 13124.
